Organism: Brassica napus
Source: MapMan bin assignment (PLAZA 5.0)

Genes assigned to this bin (10):
A05p10980, A07p09950, A08p24480, A09p36040, A09p36070, C03p76740, C04p14080, C05p29340, C05p29360, C07p15160

MapMan bin: External stimuli response > toxic compounds > arsenic > vacuolar sequestration > glutathione S-conjugate transporter
Identifier: 26.7.2.4.1
Parent bin: External stimuli response > toxic compounds > arsenic > vacuolar sequestration
